UDP-D-glucuronate biosynthesis (from myo-inositol)

Organism: Oryza nivara
Source: Plant Reactome R-ONI-1119431

Inferred computationally, by protein orthology, from the curated rice pathway; names of forms and residue numbers follow that pathway's proteins.

Part of: Carbohydrate metabolism

Steps (the source gives no order):

Step 1. Myo-inositol oxygenase
Inputs: O2 + Ins
Outputs: H2O + GlcA
Compartment: cytosol
Enzyme or catalyst: ONIVA06G22230, inositol oxygenase activity (EC 1.13.99.1)
Where:
  Ins = myo-inositol
  GlcA = D-glucuronate

Step 2. Glucuronate-1-phosphate uridylyltransferase
Inputs: alpha-D-glucuronate 1-phosphate + UTP
Outputs: UDP-GlcA + PPi
Compartment: cytosol
Enzyme or catalyst: ONIVA06G28940, glucuronate-1-phosphate uridylyltransferase activity (EC 2.7.7.44)
Where:
  alpha-D-glucuronate 1-phosphate = D-glucuronate 1-phosphate
  UDP-GlcA = UDP-alpha-D-glucuronate(3-)

Members (2): ONIVA06G22230, ONIVA06G28940